Transferases: transferring sulfur-containing groups (EC 2.8) in the metabolic network rhea_HELPY of Helicobacter pylori (strain ATCC 700392 / 26695) (Campylobacter pylori)

- biotin synthase: (4R,5S)-dethiobiotin + 2 reduced [2Fe-2S]-[ferredoxin] + (sulfur carrier)-SH + 2 S-adenosyl-L-methionine <=> 2 oxidized [2Fe-2S]-[ferredoxin] + (sulfur carrier)-H + 2 5'-deoxyadenosine + biotin + 2 L-methionine [generic compartment 1]. Genes: HP_1406. EC 2.8.1.6
- 3-oxoacid CoA-transferase: succinyl-CoA + a 3-oxo acid <=> succinate + a 3-oxoacyl-CoA [generic compartment 1]. Genes: HP_0691 or HP_0692. EC 2.8.3.5
- molybdopterin synthase: 2 [molybdopterin-synthase sulfur-carrier protein]-C-terminal Gly-Gly + molybdopterin <=> cyclic pyranopterin phosphate + 2 [molybdopterin-synthase sulfur-carrier protein]-C-terminal-Gly-aminoethanethioate + H2O [generic compartment 1]. Genes: HP_0800. EC 2.8.1.12
- tRNA-2-methylthio-N(6)-dimethylallyladenosine synthase: N(6)-dimethylallyladenosine(37) in tRNA + (sulfur carrier)-SH + AH2 + 2 S-adenosyl-L-methionine <=> 2-methylsulfanyl-N(6)-dimethylallyladenosine(37) in tRNA + (sulfur carrier)-H + S-adenosyl-L-homocysteine + 5'-deoxyadenosine + A + L-methionine [generic compartment 1]. Genes: HP_0269. EC 2.8.4.3
- [ribosomal protein uS12] (aspartate(89)-C(3))-methylthiotransferase: 3-methylsulfanyl-L-aspartate(89)-[ribosomal protein uS12]-hydrogen + (sulfur carrier)-H + S-adenosyl-L-homocysteine + 5'-deoxyadenosine + A + L-methionine <=> L-aspartate(89)-[ribosomal protein uS12]-hydrogen + (sulfur carrier)-SH + AH2 + 2 S-adenosyl-L-methionine [generic compartment 1]. Genes: HP_0734. EC 2.8.4.4
- cysteine desulfurase: (sulfur carrier)-SH + L-alanine <=> (sulfur carrier)-H + L-cysteine [generic compartment 1]. Genes: HP_0220. EC 2.8.1.7
- tRNA-uridine 2-sulfurtransferase: L-cysteinyl-[protein] + 2-thiouridine(34) in tRNA + diphosphate + AMP + A <=> S-sulfanyl-L-cysteinyl-[protein] + uridine(34) in tRNA + AH2 + ATP [generic compartment 1]. Genes: HP_1335. EC 2.8.1.13
